FAD biosynthesis in Klebsiella terrigena

Class: Cofactor biosynthesis. Proteins placed by automatic annotation (unreviewed entries).

Sub-pathway: FAD from FMN
Step 1 of 1: FAD synthase (EC 2.7.7.2); riboflavin kinase (EC 2.7.1.26). Genes: ribF (NCTC9997_05266, A0A380SQM7)
  FMN + ATP + H(+) = FAD + diphosphate [RHEA:17237]
  riboflavin + ATP = FMN + ADP + H(+) [RHEA:14357]
